EMBL GEMs Allofustis seminis DSM 15817, a genome-scale metabolic model of Allofustis seminis DSM 15817: subsystems with one or two reactions
The model file names no subsystems; reactions are grouped by the subsystem or pathway that their identifiers have in BiGG, VMH, KEGG or MetaCyc, so a group may be only a fragment of its pathway.

1. 3-oxoadipyl-CoA thiolase, EC 2.3.1.174
   CoA + 3-Oxoadipyl-CoA → Acetyl-CoA + Succinyl-CoA  (cytosol)
   Genes: WP_018659029.1
Subsystem: Benzoate degradation

1. Acetyl CoA C acyltransferase  decanoyl CoA, EC 2.3.1.16
   Acetyl-CoA + Decanoyl CoA ⇌ 3-Oxododecanoyl-CoA + CoA  (cytosol)
2. Acyl CoA dehydrogenase  decanoyl CoA, EC 1.1.1, 1.3.99.3
   NAD+ + Decanoyl CoA ⇌ Trans-Dec-2-enoyl-CoA + H+ + NADH  (cytosol)
Subsystem: Lipids

1. Adenylate kinase (d form)
   DAMP + DATP ⇌ 2 DADP  (cytosol)
   Genes: WP_018659687.1
Subsystem: Nucleotides

1. 4 amino 5 hydroxymethyl 2 methylpyrimidine synthetase
   5-amino-1-(5-phospho-D-ribosyl)imidazole + H2O → 4-Amino-5-hydroxymethyl-2-methylpyrimidine + Glycolaldehyde + 0.5 O2 + Phosphate  (cytosol)
Subsystem: Coenzymes and prosthetic groups

1. Phosphoribosylaminoimidazole carboxylase  ATP dependent
   5-amino-1-(5-phospho-D-ribosyl)imidazole + ATP + CO2 + H2O → 5-amino-1-(5-phospho-D-ribosyl)imidazole-4-carboxylate + ADP + 2 H+ + Phosphate  (cytosol)
   Genes: WP_018659652.1 and WP_018659653.1
Subsystem: Purine metabolism (De novo)

1. Phosphoribosylaminoimidazole carboxylase, EC 4.1.1.21
   5-amino-1-(5-phospho-D-ribosyl)imidazole + CO2 ⇌ 5-amino-1-(5-phospho-D-ribosyl)imidazole-4-carboxylate + H+  (cytosol)
Subsystem: IMP Biosynthesis

1. L-alanine dehydrogenase, EC 1.4.1.1
   L-Alanine + H2O + NAD+ → H+ + NADH + Ammonium + Pyruvate  (cytosol)
   Genes: WP_018659491.1
2. Ornithine transacetylase, EC 2.3.1.35
   N2-Acetyl-L-ornithine + L-Glutamate ⇌ N-Acetyl-L-glutamate + Ornithine  (cytosol)
Subsystem: Amino Acid Metabolism

1. Arabinose reductase, EC 1.1.1.2, 1.1.1.21
   L-Arabinose + H+ + NADPH ⇌ NADP+ + L Arabinitol  (cytosol)
   Genes: WP_018658731.1
Subsystem: Carbohydrates and related molecules

1. Arginine/ornithine antiporter
   Ornithine [cytosol] + L-Arginine [extracellular space] ⇌ L-Arginine [cytosol] + Ornithine [extracellular space]
   Genes: WP_018659145.1
Subsystem: ARG transport

1. Carbamate kinase, EC 2.7.2.2
   ATP + CO2 + Ammonium ⇌ ADP + Carbamoyl phosphate + 2 H+  (cytosol)
   Genes: WP_026314356.1
2. GLYCL 2, EC 2.1.2.10
   CO2 + 5,10-Methylenetetrahydrofolate + NADH + Ammonium → Glycine + NAD+ + 5,6,7,8-Tetrahydrofolate  (cytosol)
Subsystem: Nitrogen metabolism

1. Chorismate transport inout via proton symport
   H+ [extracellular space] + Chorismate [extracellular space] ⇌ Chorismate [cytosol] + H+ [cytosol]
Subsystem: Secondary transporters

1. Deoxyadenosine kinase, EC 2.7.1.76
   ATP + Deoxyadenosine → ADP + DAMP + H+  (cytosol)
   Genes: WP_018659639.1
2. Nucleoside diphosphate kinase  ATPIDP, EC 2.7.4.6
   ATP + IDP → ADP + ITP  (cytosol)
   Genes: WP_018659704.1
Subsystem: Purine metabolism

1. Dihydrodipicolinate reductase (NADH) reversible, EC 1.3.1.26
   2,3-Dihydrodipicolinate + H+ + NADH ⇌ NAD+ + 2,3,4,5-Tetrahydrodipicolinate  (cytosol)
Subsystem: Lysine biosynthesis

1. 1,2-Dihydroxy-1,2-dihydrophenylacetyl-CoA Hydratase/Isomerase/Ketothiolase complex
   CoA + 2 H2O + 1,2-Dihydroxy-1,2-dihydrophenylacetyl-CoA → (3S)-3-Hydroxyadipyl-CoA + Acetyl-CoA + H+ + H2  (cytosol)
Subsystem: Phenylacetyl-CoA pathway

1. Decaprenyl synthase, EC 2.5.1.91
   Farnesyl diphosphate + 7 Isopentenyl diphosphate → 7 Diphosphate + All trans Decaprenyl diphosphate  (cytosol)
2. Undecaprenyl-diphosphate synthase
   Isopentenyl diphosphate + All trans Decaprenyl diphosphate → Diphosphate + Undecaprenyl diphosphate  (cytosol)
   Genes: WP_018658683.1
Subsystem: Polyprenyl Metabolism

1. D Fructose 1 phosphate D glyceraldehyde 3 phosphate lyase, EC 4.1.2.13
   D-Fructose 1-phosphate ⇌ Dihydroxyacetone phosphate + D-Glyceraldehyde  (cytosol)
   Genes: WP_018659314.1 or WP_018659619.1
Subsystem: Fructose and mannose metabolism

1. Glycolate dehydrogenase (NAD), EC 1.1.1.79
   Glyoxylate + H+ + NADH → Glycolate + NAD+  (cytosol)
   Genes: WP_018659383.1
2. Glycolate dehydrogenase (NADP), EC 1.1.1.79
   Glyoxylate + H+ + NADPH → Glycolate + NADP+  (cytosol)
   Genes: WP_018659383.1
Subsystem: Glyoxylate Metabolism

1. HSDx, EC 1.1.1.3
   L-Homoserine + NAD+ ⇌ L-Aspartate 4-semialdehyde + H+ + NADH  (cytosol)
Subsystem: Glycine, serine, alanine, and threonine metabolism

1. 5,10-methylenetetrahydrofolate reductase (Ferredoxin) Electron bifurcating
   H+ + 5,10-Methylenetetrahydrofolate + 2 NADH + Ferredoxin (oxidized form 4:2) ⇌ 5-Methyltetrahydrofolate + 2 NAD+ + Ferredoxin (reduced form 4:2)  (cytosol)
Subsystem: Wood Ljungadhl Pathway

1. NAPRTase, EC 2.4.2.11
   H+ + Nicotinate + 5-Phospho-alpha-D-ribose 1-diphosphate → Nicotinate D-ribonucleotide + Diphosphate  (cytosol)
   Genes: WP_018659598.1
Subsystem: Nicotinate and nicotinamide metabolism

1. Nucleoside-triphosphatase (ATP), EC 3.6.4.9
   ATP + H2O → ADP + H+ + Phosphate  (cytosol)
   Genes: WP_018658698.1 or WP_018658877.1 or WP_018659774.1
2. ATP maintenance requirement, EC 3.6.1.15, 3.6.1.3, 3.6.1.5
   ATP + H2O → ADP + H+ + Phosphate  (cytosol)
   Genes: none (spontaneous)
Subsystem: Biomass and maintenance functions

1. NTRARz
   Nitrate + Reduced thioredoxin → H2O + Nitrite + Oxidized thioredoxin  (cytosol)
   Genes: WP_018659722.1
Subsystem: Nitrite metabolism

1. Phenylacetyl-CoA oxygenase/reductase
   H2 + O2 + Phenylacetyl-CoA → 1,2-Dihydroxy-1,2-dihydrophenylacetyl-CoA  (cytosol)
Subsystem: Phenylalanine metabolism

1. Purine nucleoside phosphorylase, EC 2.4.2.1
   Phosphate + N Ribosylnicotinamide C11H15N2O5 ⇌ H+ + Nicotinamide + Alpha-D-Ribose 1-phosphate  (cytosol)
   Genes: WP_018658647.1 or WP_018658795.1
Subsystem: NAD Metabolism

1. Inorganic diphosphatase, EC 3.6.1.1
   H2O + Diphosphate → H+ + 2 Phosphate  (cytosol)
   Genes: WP_018658780.1 or WP_018659406.1 or WP_040407949.1
Subsystem: Anaplerotic Reactions

1. Pyruvate,phosphate dikinase., EC 2.7.9.1
   ATP + Phosphate + Pyruvate → AMP + H+ + Phosphoenolpyruvate + Diphosphate  (cytosol)
   Genes: WP_018658774.1
Subsystem: Central Metabolism

1. Phosphopantothenate-cysteine ligase, EC 6.3.2.5
   D-4'-Phosphopantothenate + CTP + L-Cysteine → N-((R)-4-Phosphopantothenoyl)-L-cysteine + CDP + H+ + Phosphate  (cytosol)
   Genes: WP_018658883.1
Subsystem: Vitamins and Cofactor Biosynthesis

1. Phosphoribosylpyrophosphate synthetase, EC 2.7.6.1
   ATP + Alpha-D-Ribose 5-phosphate ⇌ AMP + H+ + 5-Phospho-alpha-D-ribose 1-diphosphate  (cytosol)
   Genes: WP_018659763.1
Subsystem: Histidine metabolism

1. SHCHCS
   Isochorismate + Succinic semialdehyde → 2-Succinyl-6-hydroxy-2,4-cyclohexadiene-1-carboxylate + Pyruvate  (cytosol)
Subsystem: Cofactor Metabolism

1. Sucrose phosphate synthase, EC 2.4.1.14
   D-Fructose 6-phosphate + UDPglucose → H+ + Sucrose 6-phosphate + UDP  (cytosol)
2. Sucrose-phosphate phosphatase, EC 3.1.3.24
   H2O + Sucrose 6-phosphate → Phosphate + Sucrose  (cytosol)
   Genes: WP_018658734.1
Subsystem: Glycogen and sucrose metabolism

1. Serine-pyruvate aminotransferase, EC 2.6.1.51
   Pyruvate + L-Serine ⇌ L-Alanine + Hydroxypyruvate  (cytosol)
   Genes: WP_018659155.1
Subsystem: Alanine, aspartate and glutamate metabolism

1. Serine-glyoxilate aminotransferase, EC 2.6.1.45
   Glyoxylate + L-Serine ⇌ Glycine + Hydroxypyruvate  (cytosol)
   Genes: WP_018659155.1
Subsystem: Glyoxylate and dicarboxylate metabolism

1. Succinyl-coA reductase (NADPH), EC 1.2.1.76
   H+ + NADPH + Succinyl-CoA ⇌ CoA + NADP+ + Succinic semialdehyde  (cytosol)
Subsystem: Oxidoreduction of electron transfer metabolites

1. Sulfite reductase (ferredoxin dependent)
   8 H+ + Sulfite + 3 Ferredoxin (reduced form 4:2) → 3 H2O + Hydrogen sulfide + 3 Ferredoxin (oxidized form 4:2)  (cytosol)
Subsystem: Sulfur metabolism

1. Tryptophan transaminase, EC 2.6.1.27
   2-Oxoglutarate + L-Tryptophan ⇌ L-Glutamate + Indolepyruvate  (cytosol)
   Genes: WP_018659014.1
Subsystem: Tryptophan metabolism